LOC107423323 targets
Ziziphus jujuba, PlantRegMap

Product: heat stress transcription factor A-1e
Method: promoter scan with the factor's binding motif, no further support

Genes with the motif in their promoter (392):
LOC107432286, LOC107428973, LOC107406442, LOC107409403, LOC107425168, LOC107417966, LOC107427013, LOC107434035, LOC107424638, LOC107429814, LOC107414509, LOC107434065, LOC107408563, LOC107429967, LOC107424027, LOC107405189, LOC107425385, LOC107415284, TRNAI-UAU, LOC107419083, LOC107412393, LOC107420529, LOC107426094, LOC107406146, LOC107429703,
LOC107403268, LOC107423058, LOC107417322, LOC107432457, LOC107412192, LOC107431031, LOC107413630, LOC107415381, LOC107414903, LOC107430516, LOC107421292, LOC107435631, LOC107414260, LOC107431806, LOC107416780, LOC107415081, LOC107407816, LOC107434888, LOC107410672, LOC107430505, LOC107417364, LOC107434581, LOC107432483, LOC107431326, LOC107426533,
LOC107411132, LOC107425958, LOC107421600, LOC107432373, LOC107408325, LOC107423437, LOC107422405, LOC107433451, LOC107433286, LOC107417944, LOC107406547, LOC107405999, LOC107418776, LOC107415141, LOC107417375, LOC107433949, LOC107414868, LOC107426748, LOC107434285, LOC107407189, LOC107408350, LOC107411165, LOC107409523, LOC107417997, LOC107428409,
LOC107417982, LOC107431475, LOC107404141, LOC107424646, LOC107413611, LOC107422484, LOC107422410, LOC107420846, LOC107434776, LOC107422406, LOC107410770, LOC107410052, LOC107412653, LOC107426097, LOC107427256, LOC107416408, LOC107428445, LOC107407441, LOC107428335, LOC107413956, LOC107417156, LOC107422562, LOC107433238, LOC107417773, LOC107433112,
LOC107415427, LOC107424822, LOC107408412, LOC107424995, LOC107417845, TRNAN-GUU, LOC107419135, LOC107425877, LOC107430824, LOC107418232, LOC107405406, LOC107426096, LOC107403273, LOC107408212, LOC107420172, LOC107413042, LOC107424526, LOC107432766, LOC107408328, LOC107429636, LOC107426348, LOC107406531, LOC107434315, LOC107421965, LOC107418426,
LOC107410644, LOC107432898, LOC107411695, LOC107411688, LOC107415087, LOC107435156, LOC107432322, LOC107435310, LOC107434087, LOC107410873, LOC107408351, LOC107405885, LOC107435490, LOC107434774, LOC107416665, LOC107411403, LOC107408129, LOC107425615, LOC107403546, LOC107405409, LOC107408088, LOC107424141, LOC107416250, LOC107422792, LOC107404373,
LOC107412382, LOC107413560, LOC107411115, LOC107413415, LOC107431201, LOC107417075, LOC107414591, LOC107433304, LOC107423731, LOC107415395, LOC107434499, LOC107416249, LOC107416097, LOC107427477, LOC107407430, LOC107435740, LOC107420773, LOC107425835, LOC107419513, LOC107406154, LOC107411694, LOC107425744, LOC107406192, LOC107419514, LOC107427227,
LOC107429368, LOC107423438, LOC107412841, LOC107428052, LOC107422651, LOC107413736, LOC107408359, LOC107423197, LOC107407475, LOC107433013, LOC107429401, LOC107421538, LOC107419171, LOC107404968, LOC107425558, LOC107410685, LOC107416043, LOC107405517, LOC107403526, LOC107415259, LOC107423064, LOC107405803, LOC107417754, LOC107425891, LOC107409083,
LOC107424811, LOC107427680, LOC107413627, LOC107422312, LOC107432799, LOC107430622, LOC107431104, LOC107434963, LOC107411596, LOC107414248, LOC107403459, LOC107411044, LOC107414220, LOC107414588, LOC107417981, LOC107424614, LOC107407386, LOC107422485, LOC107433054, LOC107405343, LOC107412452, LOC107427237, LOC107414979, LOC107403309, LOC107409685,
LOC107427029, LOC107411272, LOC107435832, LOC107433360, LOC107403558, LOC107410882, LOC107411335, LOC107422990, LOC107419867, LOC107432783, LOC107409968, LOC107414369, LOC107403982, LOC107422646, LOC107435055, LOC107410277, LOC107420792, LOC107411076, LOC107425154, LOC107435858, LOC107420058, LOC107434854, LOC107419103, LOC107406243, LOC107417306,
LOC107409177, LOC107427224, LOC107424486, LOC107410933, LOC107423692, LOC107435025, LOC107426663, LOC107413157, LOC107405130, LOC107413273, LOC107409454, LOC107423875, LOC107423512, LOC107430128, LOC107415664, LOC107424185, TRNAT-UGU, LOC107408100, LOC107409562, LOC107410886, LOC107431532, LOC107404158, LOC107412090, LOC107410784, LOC107406749,
LOC107408527, LOC107412146, LOC107418342, LOC107428722, LOC107432866, LOC107432904, LOC107403564, LOC107417406, LOC107405808, LOC107413930, LOC107405521, LOC107415299, LOC107409145, LOC107417520, LOC107430207, LOC107413754, LOC107425642, LOC107425359, LOC107405360, LOC107403260, LOC107434164, LOC107422859, LOC107410530, LOC107431337, LOC107423913,
LOC107407494, LOC107403934, LOC107421480, LOC107430997, LOC107416981, LOC107411578, LOC107410909, LOC107408816, LOC107408287, LOC107426323, LOC107425150, LOC107415867, LOC107427294, LOC107420415, LOC107416425, LOC107408002, LOC107407496, LOC107423086, LOC107430448, LOC107434181, LOC107435589, LOC107420612, LOC107408289, LOC107430038, LOC107408466,
LOC107411435, LOC107406454, LOC107432202, LOC107418653, LOC107405411, LOC107435944, LOC107433487, LOC107403888, LOC107428841, LOC107435649, LOC107426308, LOC107417516, LOC107433278, LOC107434734, LOC107428071, LOC107406697, LOC107420455, LOC107408092, LOC107422985, LOC107430492, LOC107432374, LOC107429878, LOC107410934, LOC107426350, LOC107417542,
LOC107410976, LOC107416450, LOC107434500, LOC107422989, LOC107432205, LOC107430933, LOC107435201, LOC107435923, LOC107417653, LOC107423384, LOC107434833, LOC107420595, LOC107418581, LOC107434364, LOC107420543, LOC107426573, LOC107435868, LOC107405800, LOC107420099, LOC107417173, LOC107435224, LOC107420909, LOC107427232, LOC107403927, LOC107417438,
LOC107404368, LOC107410667, LOC107434029, LOC107435400, LOC107415365, LOC107427953, LOC107408036, LOC107426284, LOC107428333, LOC107414575, LOC107429508, TRNAL-UAA, LOC107434994, LOC107424679, LOC107408884, LOC107414769, LOC107432996
